Organism: Blautia segnis. Proteins placed by automatic annotation (unreviewed entries).

Sub-pathway: spermidine from putrescine
Step 1 of 1: spermidine synthase (EC 2.5.1.16). Genes: speE (H8S54_04290, A0A8I0A9A5)
  S-adenosyl 3-(methylsulfanyl)propylamine + putrescine = S-methyl-5'-thioadenosine + spermidine + H(+) [RHEA:12721]

Pathway: spermidine biosynthesis (amine and polyamine biosynthesis) in Blautia segnis.
